Organism: Sander lucioperca. Proteins placed by automatic annotation (unreviewed entries).

Member: glutathione gamma-glutamate hydrolase (EC 3.4.19.13); gamma-glutamyltransferase (EC 2.3.2.2). Genes: LOC116062053 (A0A8C9X3R9), ENSSLUG00000021311.1 (A0A8D0DC84)
  glutathione + H2O = L-cysteinylglycine + L-glutamate [RHEA:28807]
  an N-terminal (5-L-glutamyl)-[peptide] + an alpha-amino acid = 5-L-glutamyl amino acid + an N-terminal L-alpha-aminoacyl-[peptide] [RHEA:23904]
  an S-substituted glutathione + H2O = an S-substituted L-cysteinylglycine + L-glutamate [RHEA:59468]
Member: glutathione gamma-glutamate hydrolase (EC 3.4.19.13); gamma-glutamyltransferase (EC 2.3.2.2). Genes: ggt1b (A0A8C9YZ70)
  glutathione + H2O = L-cysteinylglycine + L-glutamate [RHEA:28807]
  an S-substituted glutathione + H2O = an S-substituted L-cysteinylglycine + L-glutamate [RHEA:59468]
  an N-terminal (5-L-glutamyl)-[peptide] + an alpha-amino acid = 5-L-glutamyl amino acid + an N-terminal L-alpha-aminoacyl-[peptide] [RHEA:23904]
Member: glutathione gamma-glutamate hydrolase (EC 3.4.19.13); gamma-glutamyltransferase (EC 2.3.2.2). Genes: ggt1b (A0A8C9Z2M2), ggt5a (A0A8C9ZLD6)
  an S-substituted glutathione + H2O = an S-substituted L-cysteinylglycine + L-glutamate [RHEA:59468]
  an N-terminal (5-L-glutamyl)-[peptide] + an alpha-amino acid = 5-L-glutamyl amino acid + an N-terminal L-alpha-aminoacyl-[peptide] [RHEA:23904]
  glutathione + H2O = L-cysteinylglycine + L-glutamate [RHEA:28807]
Member: glutathione gamma-glutamate hydrolase (EC 3.4.19.13); gamma-glutamyltransferase (EC 2.3.2.2). Genes: ggt1a (A0A8C9ZJ94), LOC116062053 (A0A8D0CR91), ggt5b (A0A8D0D4C7)
  an S-substituted glutathione + H2O = an S-substituted L-cysteinylglycine + L-glutamate [RHEA:59468]
  glutathione + H2O = L-cysteinylglycine + L-glutamate [RHEA:28807]
  an N-terminal (5-L-glutamyl)-[peptide] + an alpha-amino acid = 5-L-glutamyl amino acid + an N-terminal L-alpha-aminoacyl-[peptide] [RHEA:23904]
Other members. Genes: ggt5a (A0A8C9ZJJ0)

Pathway: glutathione metabolism (sulfur metabolism) in Sander lucioperca.
